# Protein biosynthesis > ribosome biogenesis > small ribosomal subunit (SSU) > SSU proteome > component RPS26

Organism: Punica granatum
Source: MapMan bin assignment (PLAZA 5.0)

Genes assigned to this bin (2):
- PGR142G1442
- PGR044G2618

Identifier: 17.1.3.1.27
Parent bin: Protein biosynthesis > ribosome biogenesis > small ribosomal subunit (SSU) > SSU proteome
